Lipopolysaccharide Biosynthesis / Recycling in Halomonas elongata HEK1
Subsystem of EMBL GEMs Halomonas elongata HEK1, a genome-scale metabolic model of Halomonas elongata HEK1. It holds 56 reactions and 22 genes.
The model file names no subsystems; reactions are grouped by the subsystem or pathway that their identifiers have in BiGG, VMH, KEGG or MetaCyc, so a group may be only a fragment of its pathway.

- D-Arabinose 5-phosphate + H2O + Phosphoenolpyruvate → 3-Deoxy-D-manno-octulosonate 8-phosphate + Phosphate in the cytosol. 3-deoxy -D-manno-octulosonic -acid 8-phosphate synthase (EC 2.5.1.55), encoded by WP_013333506.1.
- H2O + 3-Deoxy-D-manno-octulosonate 8-phosphate → 3-Deoxy-D-manno-2-octulosonate + Phosphate in the cytosol. 3-deoxy-manno-octulosonate-8-phosphatase (EC 3.1.3.45), encoded by WP_065240857.1.
- CTP + 3-Deoxy-D-manno-2-octulosonate → CMP-3-deoxy-D-manno-octulosonate + Diphosphate in the cytosol. 3-deoxy-manno-octulosonate cytidylyltransferase (EC 2.7.7.38), encoded by WP_065240843.1.
- CMP-3-deoxy-D-manno-octulosonate + 2,3,2'3'-Tetrakis(beta-hydroxymyristoyl)-D-glucosaminyl-1,6-beta-D-glucosamine 1,4'-bisphosphate → CMP + H+ + KDO-lipid IV(A) in the cytosol. 3-deoxy-D-manno-octulosonic acid transferase (EC 2.4.99.12), encoded by WP_065241821.1.
- CMP-3-deoxy-D-manno-octulosonate + KDO-lipid IV(A) → CMP + H+ + KDO(2)-lipid IV(A) in the cytosol. 3-deoxy-D-manno-octulosonic acid transferase (EC 2.4.99.13), encoded by WP_065241821.1.
- Dodecanoyl-ACP (n-C12:0ACP) + KDO(2)-lipid IV(A) → Acyl carrier protein + KDO(2)-lipid IV(A) with laurate in the cytosol. Endotoxin Synthesis (lauroyl transferase) (EC 2.3.1.241), encoded by WP_065241496.1.
- (R)-3-Hydroxytetradecanoyl-[acyl-carrier protein] + UDP-N-acetyl-D-glucosamine ⇌ Acyl carrier protein + UDP-3-O-(3-hydroxytetradecanoyl)-N-acetylglucosamine in the cytosol. UDP-N-acetylglucosamine acyltransferase (EC 2.3.1.129), encoded by WP_013333548.1 or (WP_013331755.1 and WP_013333548.1).
- H2O + UDP-3-O-(3-hydroxytetradecanoyl)-N-acetylglucosamine → Acetate + UDP-3-O-(3-hydroxytetradecanoyl)-D-glucosamine in the cytosol. UDP-3-O-acetylglucosamine deacetylase (EC 3.5.1.108), encoded by WP_013331724.1.
- (R)-3-Hydroxytetradecanoyl-[acyl-carrier protein] + UDP-3-O-(3-hydroxytetradecanoyl)-D-glucosamine → Acyl carrier protein + H+ + UDP-2,3-bis(3-hydroxytetradecanoyl)glucosamine in the cytosol. UDP-3-O-(3-hydroxymyristoyl)glucosamine acyltransferase (EC 2.3.1.191), encoded by WP_065241564.1.
- 2,3-Bis(3-hydroxytetradecanoyl)-beta-D-glucosaminyl 1-phosphate + UDP-2,3-bis(3-hydroxytetradecanoyl)glucosamine → H+ + Lipid A Disaccharide + UDP in the cytosol. Lipid A disaccaride synthase (EC 2.4.1.182), encoded by WP_013333547.1.
- ATP + Lipid A Disaccharide → ADP + H+ + 2,3,2'3'-Tetrakis(beta-hydroxymyristoyl)-D-glucosaminyl-1,6-beta-D-glucosamine 1,4'-bisphosphate in the cytosol. Tetraacyldisaccharide 4'kinase (EC 2.7.1.130), encoded by WP_065240844.1.
- H2O + UDP-2,3-bis(3-hydroxytetradecanoyl)glucosamine → 2 H+ + 2,3-Bis(3-hydroxytetradecanoyl)-beta-D-glucosaminyl 1-phosphate + UMP in the cytosol. UDP-sugar hydrolase (EC 3.6.1.54), encoded by WP_013332110.1 or WP_065241766.1.
- KDO(2)-lipid IV(A) with laurate + Myristoyl-ACP (n-C14:0ACP) → Acyl carrier protein + KDO(2)-lipid (A) in the cytosol. Endotoxin Synthesis (myristoyl transferase) (EC 2.3.1.243), no gene assigned.
- ADP-L-glycero-D-manno-heptose + KDO(2)-lipid (A) → ADP + H+ + Heptosyl-kdo2-lipidA in the cytosol. Heptosyltransferase I (LPS core synthesis) (EC 2.4), encoded by WP_013331328.1.
- ADP-L-glycero-D-manno-heptose + Heptosyl-kdo2-lipidA → ADP + H+ + Heptosyl-heptosyl-kdo2-lipidA in the cytosol. Heptosyltransferase II (LPS core synthesis) (EC 2), encoded by WP_041601816.1 or WP_065241825.1.
- Heptosyl-heptosyl-kdo2-lipidA + UDPglucose → H+ + UDP + Glucosyl-heptosyl-heptosyl-kdo2-lipidA in the cytosol. Glucosyltransferase (LPS core synthesis) (glucosyl-(1->4Hep1)-heptosyl-(1->3)-heptosyl-(1->5)-kdo2-lipidA), encoded by WP_013330772.1.
- ADP-L-glycero-D-manno-heptose + Glucosyl-heptosyl-heptosyl-kdo2-lipidA → ADP + H+ + Heptosyl-glucosyl-heptosyl-heptosyl-kdo2-lipidA in the cytosol. Heptosyltransferase (LPS core synthesis) (heptosyl-(1->3Hep2)-glucosyl-(1->4Hep1)-heptosyl-(1->3)-heptosyl-(1->5)-kdo2-lipidA), no gene assigned.
- ATP [cytosol] + H2O [cytosol] + Heptosyl-glucosyl-heptosyl-heptosyl-kdo2-lipidA [cytosol] → ADP [cytosol] + H+ [cytosol] + Phosphate [cytosol] + Heptosyl-glucosyl-heptosyl-heptosyl-kdo2-lipidA [periplasm]. Geobacter metallireucens modelified lipid A transport via ABC system (periplasm), encoded by WP_065241352.1.
- Undecaprenyl phosphate-4-amino-4-deoxy-L-arabinose + Heptosyl-glucosyl-heptosyl-heptosyl-kdo2-lipidA → Undecaprenyl phosphate + 4-Amino-4-deoxy-L-arabinose modified core oligosaccharide lipid A (G. metallireducens, variant 1) in the periplasm. 4-amino-4-deoxy-L-arabinotransferase (LPS lipid A modification, periplasmic face of membrane)), no gene assigned.
- ATP [cytosol] + H2O [cytosol] + 4-Amino-4-deoxy-L-arabinose modified core oligosaccharide lipid A (G. metallireducens, variant 1) [periplasm] → ADP [cytosol] + H+ [cytosol] + Phosphate [cytosol] + 4-Amino-4-deoxy-L-arabinose modified core oligosaccharide lipid A (G. metallireducens, variant 1) [extracellular space]. G. metallireducens core lipid A transport via ABC system (periplasm to extracellular), no gene assigned.
- Undecaprenyl phosphate [periplasm] → Undecaprenyl phosphate [cytosol]. Undecaprenyl phosphate transport (cytoplasm to periplasm), no gene assigned.
- ATP + Heptosyl-heptosyl-kdo2-lipidA → ADP + H+ + Phospho-heptosyl-heptosyl-kdo2-lipidA in the cytosol. LPS heptose kinase I (LPS core synthesis), no gene assigned.
- ADP-L-glycero-D-manno-heptose + Phospho-heptosyl-heptosyl-kdo2-lipidA → ADP + H+ + Heptosyl-phospho-heptosyl-heptosyl-kdo2-lipidA in the cytosol. Heptosyltransferase III (LPS core synthesis), encoded by WP_041601816.1.
- ATP + Heptosyl-phospho-heptosyl-heptosyl-kdo2-lipidA → ADP + H+ + Phospho-heptosyl-phospho-heptosyl-heptosyl-kdo2-lipidA in the cytosol. LPS heptose kinase II (LPS core synthesis), no gene assigned.
- CMP-3-deoxy-D-manno-octulosonate + Phospho-heptosyl-phospho-heptosyl-heptosyl-kdo2-lipidA → CMP + H+ + Kdo-phospho-heptosyl-phospho-heptosyl-heptosyl-kdo2-lipidA in the cytosol. 3-deoxy-D-manno-octulosonic acid transferase III (LPS core biosynthesis), no gene assigned.
- DTDP-L-rhamnose + Kdo-phospho-heptosyl-phospho-heptosyl-heptosyl-kdo2-lipidA → DTDP + H+ + Inner core oligosaccharide lipid A (E coli) in the cytosol. Rhamnosyltransferase I (LPS core biosynthesis), no gene assigned.
- Inner core oligosaccharide lipid A (E coli) + UDPglucose → Glucosyl-inner core oligosaccharide lipid A + H+ + UDP in the cytosol. Glucosyltransferase I (LPS core synthesis), no gene assigned.
- Glucosyl-inner core oligosaccharide lipid A + UDPglucose → Galactosyl-glucosyl-inner core oligosaccharide lipid A + H+ + UDP in the cytosol. Galactosyltransferase I (LPS core synthesis), encoded by WP_065241330.1.
- Galactosyl-glucosyl-inner core oligosaccharide lipid A + UDPglucose → Glucosyl-galactosyl-glucosyl-inner core oligosaccharide lipid A + H+ + UDP in the cytosol. Glucosyltransferase II (LPS core synthesis), no gene assigned.
- Glucosyl-galactosyl-glucosyl-inner core oligosaccharide lipid A + UDPglucose → Glucosyl-glucosyl-galactosyl-glucosyl-inner core oligosaccharide lipid A + H+ + UDP in the cytosol. Glucosyltransferase III (LPS core synthesis), no gene assigned.
- ADP-L-glycero-D-manno-heptose + Glucosyl-glucosyl-galactosyl-glucosyl-inner core oligosaccharide lipid A → ADP + Core oligosaccharide lipid A + H+ in the cytosol. Heptosyltransferase IV (LPS core synthesis) (EC 2.4.1.56), no gene assigned.
- ATP [cytosol] + Core oligosaccharide lipid A [cytosol] + H2O [cytosol] → ADP [cytosol] + H+ [cytosol] + Phosphate [cytosol] + Core oligosaccharide lipid A [periplasm]. Core oligosaccharide lipid A transport via ABC system (periplasm), encoded by WP_065241352.1.
- Core oligosaccharide lipid A + (O16 antigen)x4 undecaprenyl diphosphate → H+ + (O16 antigen)x4 core oligosaccharide lipid A + Undecaprenyl diphosphate in the periplasm. O16 anitgen (x4) ligase (periplasm), no gene assigned.
- (O16 antigen)x4 core oligosaccharide lipid A [periplasm] → (O16 antigen)x4 core oligosaccharide lipid A [extracellular space]. O16 antigen (x4) core oligosaccharide lipid A transport (periplasm to extracellular), no gene assigned.
- ATP [cytosol] + H2O [cytosol] + KDO(2)-lipid (A) [cytosol] → ADP [cytosol] + H+ [cytosol] + Phosphate [cytosol] + KDO(2)-lipid (A) [periplasm]. Lipid A transport via ABC system (periplasm), encoded by WP_065241352.1.
- KDO(2)-lipid (A) [periplasm] → KDO(2)-lipid (A) [extracellular space]. Lipid A transport via vector (periplasm to extracellular), no gene assigned.
- Cis-hexadec-9-enoyl-[acyl-carrier protein] (n-C16:1) + KDO(2)-lipid IV(A) → Acyl carrier protein + KDO(2)-lipid IV(A) with palmitoleoyl in the cytosol. Endotoxin Synthesis (palmitoleoyl ACP), encoded by WP_065241496.1.
- KDO(2)-lipid IV(A) with palmitoleoyl + Myristoyl-ACP (n-C14:0ACP) → Acyl carrier protein + Cold adapted KDO(2)-lipid (A) in the cytosol. Endotoxin Synthesis (myristoyl transferase), no gene assigned.
- ATP [cytosol] + H2O [cytosol] + Cold adapted KDO(2)-lipid (A) [cytosol] → ADP [cytosol] + H+ [cytosol] + Phosphate [cytosol] + Cold adapted KDO(2)-lipid (A) [periplasm]. Lipid (cold) A transport via ABC system (periplasm), encoded by WP_065241352.1.
- Cold adapted KDO(2)-lipid (A) [periplasm] → Cold adapted KDO(2)-lipid (A) [extracellular space]. Cold lipid A transport via vector (periplasm to extracellular), no gene assigned.
- Acetyl-CoA + Rhamanosyl-N-acetylglucosamyl-undecaprenyl diphosphate → O-acetyl-rhamanosyl-N-acetylglucosamyl-undecaprenyl diphosphate + Coenzyme A in the cytosol. Rhamanosyl-N-acetylglucosamyl-undecaprenyl diphosphate O-acetyltransferase (LPS O16 antigen biosynthesis), no gene assigned.
- O-acetyl-rhamanosyl-N-acetylglucosamyl-undecaprenyl diphosphate + UDPglucose → Glucosyl-O-acetyl-rhamanosyl-N-acetylglucosamyl-undecaprenyl diphosphate + H+ + UDP in the cytosol. Glucosyltransferase I (LPS O16 antigen biosynthesis), no gene assigned.
- Glucosyl-O-acetyl-rhamanosyl-N-acetylglucosamyl-undecaprenyl diphosphate + UDP-D-galacto-1,4-furanose → Galactofuranosyl-glucosyl-O-acetyl-rhamanosyl-N-acetylglucosamyl-undecaprenyl diphosphate + H+ + UDP in the cytosol. Galactofuranosyltransferase (LPS O16 antigen biosynthesis), no gene assigned.
- Galactofuranosyl-glucosyl-O-acetyl-rhamanosyl-N-acetylglucosamyl-undecaprenyl diphosphate + UDPglucose → H+ + O16 antigen undecaprenyl diphosphate + UDP in the cytosol. Glucosyltransferase II (LPS O16 antigen biosynthesis), no gene assigned.
- O16 antigen undecaprenyl diphosphate [cytosol] → O16 antigen undecaprenyl diphosphate [periplasm]. O16 antigen (flippase, cytoplasm to periplasm), no gene assigned.
- 2 O16 antigen undecaprenyl diphosphate → H+ + (O16 antigen)x2 undecaprenyl diphosphate + Undecaprenyl diphosphate in the periplasm. O16 antigen polymerase (periplasm), no gene assigned.
- (O16 antigen)x2 undecaprenyl diphosphate + O16 antigen undecaprenyl diphosphate → H+ + (O16 antigen)x3 undecaprenyl diphosphate + Undecaprenyl diphosphate in the periplasm. O16 antigen polymerase (periplasm), no gene assigned.
- (O16 antigen)x3 undecaprenyl diphosphate + O16 antigen undecaprenyl diphosphate → H+ + (O16 antigen)x4 undecaprenyl diphosphate + Undecaprenyl diphosphate in the periplasm. O16 antigen polymerase (periplasm), no gene assigned.
- Sedoheptulose 7-phosphate → D-Glycero-D-manno-heptose 7-phosphate in the cytosol. Sedoheptulose 7-phosphate isomerase (EC 5.3.1.28), encoded by WP_013331274.1 or WP_013331705.1.
- ATP + D-Glycero-D-manno-heptose 7-phosphate → ADP + D-Glycero-D-manno-heptose 1,7-bisphosphate + H+ in the cytosol. D-glycero-D-manno-heptose 7-phosphate kinase, encoded by WP_013330776.1.
- D-Glycero-D-manno-heptose 1,7-bisphosphate + H2O → D-Glycero-D-manno-heptose 1-phosphate + Phosphate in the cytosol. D-glycero-D-manno-heptose 1,7-bisphosphate phosphatase, no gene assigned.
- ATP + D-Glycero-D-manno-heptose 1-phosphate + H+ → ADP-D-glycero-D-manno-heptose + Diphosphate in the cytosol. D-glycero-D-manno-hepose 1-phosphate adenyltransferase (EC 2.7.7.70), encoded by WP_013330776.1.
- ADP-D-glycero-D-manno-heptose → ADP-L-glycero-D-manno-heptose in the cytosol. ADP-D-glycero-D-manno-heptose epimerase (EC 5.1.3.20), no gene assigned.
- Nicotinamide adenine dinucleotide + UDP-D-glucuronate → CO2 + Nicotinamide adenine dinucleotide - reduced + UDP-4-keto-pyranose in the cytosol. UDP-glucuronate C-4'' decarboxylase (EC 1.1.1.305), no gene assigned.
- L-Glutamate + UDP-4-keto-pyranose ⇌ 2-Oxoglutarate + Uridine 5''-diphospho-{beta}-4-deoxy-4-amino-L-arabinose in the cytosol. UDP-4''-ketopentose:UDP-4-amino-4-deoxy-L-arabinose aminotransferase (EC 2.6.1.87), no gene assigned.
- Undecaprenyl phosphate-4-amino-4-deoxy-L-arabinose [cytosol] → Undecaprenyl phosphate-4-amino-4-deoxy-L-arabinose [periplasm]. Transport (cytoplasm to periplasm), no gene assigned.

Genes: WP_065241352.1, WP_065241496.1, WP_065241330.1, WP_013330772.1, WP_013330776.1, WP_013331328.1, WP_041601816.1, WP_065241825.1, WP_065240843.1, WP_065240857.1, WP_013333506.1, WP_013333547.1, WP_065241821.1, WP_013331274.1, WP_013331705.1, WP_065240844.1, WP_065241564.1, WP_013333548.1, WP_013331755.1, WP_013331724.1, WP_013332110.1, WP_065241766.1